Organism: Rubinisphaera brasiliensis DSM 5305. Proteins placed by automatic annotation (unreviewed entries).

Other members. Genes: Plabr_2665 (F0SRU9)

Pathway: pentose and glucuronate interconversion (carbohydrate metabolism) in Rubinisphaera brasiliensis DSM 5305.
